Phospholipid biosynthesis in Entomobacter blattae G55GP

Genome GCF_014672835.1 (Alphaproteobacteria); 6 of 8 orthologous groups present.

- PlsC, 1-acyl-sn-glycerol-3-phosphate acyltransferase (COG0204; EC 2.3.1.51): JGUZn3_RS09360 (WP_238996799.1, 310 aa), JGUZn3_RS12050 (WP_238996831.1, 216 aa)
- CdsA, CDP-diglyceride synthetase (COG0575; EC 2.7.7.41): JGUZn3_RS07825 (WP_203413001.1, 259 aa)
- Cls, Phosphatidylserine/phosphatidylglycerophosphate/cardiolipin synthase (COG1502; EC 2.7.8.8): JGUZn3_RS01525 (WP_238996855.1, 219 aa), JGUZn3_RS06200 (WP_203412722.1, 222 aa), JGUZn3_RS07685 (WP_203412978.1, 473 aa)
- Psd, Phosphatidylserine decarboxylase (COG0688; EC 4.1.1.65): JGUZn3_RS12100 (WP_203413749.1, 226 aa)
- PgsA, Phosphatidylglycerophosphate synthase (COG0558; EC 2.7.8.5): JGUZn3_RS07460 (WP_203412936.1, 202 aa)
- PgpB, Membrane-associated phospholipid phosphatase (COG0671; EC 3.1.3.27): JGUZn3_RS09825 (WP_203413341.1, 276 aa)
Not found in this genome: PlsB (COG2937), PgpA (COG1267)
